Organism: Dichotomicrobium thermohalophilum. Proteins placed by automatic annotation (unreviewed entries).

Sub-pathway: cob(II)yrinate a,c-diamide from precorrin-2 (aerobic route)
Step 9 of 10: hydrogenobyrinic acid a,c-diamide synthase (glutamine-hydrolyzing) (EC 6.3.5.9). Genes: cobB (BXY53_2736, A0A397PBZ1)
  hydrogenobyrinate + 2 L-glutamine + 2 ATP + 2 H2O = hydrogenobyrinate a,c-diamide + 2 L-glutamate + 2 ADP + 2 phosphate + 2 H(+) [RHEA:12544]

Sub-pathway: adenosylcobalamin from cob(II)yrinate a,c-diamide
Step 2 of 7: corrinoid adenosyltransferase (EC 2.5.1.17). Genes: BXY53_2748 (A0A397PIG4), BXY53_0580 (A0A397QBN9)
  2 cob(II)yrinate a,c diamide + reduced [electron-transfer flavoprotein] + 2 ATP = 2 adenosylcob(III)yrinate a,c-diamide + 2 triphosphate + oxidized [electron-transfer flavoprotein] + 3 H(+) [RHEA:11528]
  2 cob(II)alamin + reduced [electron-transfer flavoprotein] + 2 ATP = 2 adenosylcob(III)alamin + 2 triphosphate + oxidized [electron-transfer flavoprotein] + 3 H(+) [RHEA:28671]
Step 5 of 7: adenosylcobinamide-phosphate guanylyltransferase (EC 2.7.7.62); adenosylcobinamide kinase (EC 2.7.1.156). Genes: BXY53_2753 (A0A397P7D9)
  adenosylcob(III)inamide phosphate + GTP + H(+) = adenosylcob(III)inamide-GDP + diphosphate [RHEA:22712]
  adenosylcob(III)inamide + ATP = adenosylcob(III)inamide phosphate + ADP + H(+) [RHEA:15769]
  adenosylcob(III)inamide + GTP = adenosylcob(III)inamide phosphate + GDP + H(+) [RHEA:15765]
Step 7 of 7: adenosylcobinamide-GDP ribazoletransferase (EC 2.7.8.26). Genes: cobS (BXY53_2755, A0A397P985)
  alpha-ribazole + adenosylcob(III)inamide-GDP = adenosylcob(III)alamin + GMP + H(+) [RHEA:16049]
  alpha-ribazole 5'-phosphate + adenosylcob(III)inamide-GDP = adenosylcob(III)alamin 5'-phosphate + GMP + H(+) [RHEA:23560]

Not placed at a step:
Member: threonine-phosphate decarboxylase (EC 4.1.1.81). Genes: BXY53_2750 (A0A397PAQ2)
  O-phospho-L-threonine + H(+) = (R)-1-aminopropan-2-yl phosphate + CO2 [RHEA:11492]
Other members. Genes: BXY53_2743 (A0A397P7C8), BXY53_2737 (A0A397P7D1), BXY53_2739 (A0A397P8P3), cobQ (BXY53_2749, A0A397P8Q5), BXY53_2740 (A0A397PAP0), BXY53_2742 (A0A397PE10), BXY53_2741 (A0A397PH47), cobD (BXY53_2751, A0A397PH59)

Pathway: adenosylcobalamin biosynthesis (cofactor biosynthesis) in Dichotomicrobium thermohalophilum.
